KBase model GCF_000015225.1: Amino sugar and nucleotide sugar metabolism
Organism: Thermofilum pendens Hrk 5
10 reactions and 8 genes.
The model file names no subsystems; reactions are grouped by the subsystem or pathway that their identifiers have in BiGG, VMH, KEGG or MetaCyc, so a group may be only a fragment of its pathway.

1. N-Acetyl-D-glucosamine-6-phosphate amidohydrolase, EC 3.5.1.25
   H2O + N-Acetyl-D-glucosamine 6-phosphate ⇌ Acetate + D-Glucosamine phosphate  (cytosol)
   Genes: nagA [TPEN_RS05625]

2. D-Glucosamine 1-phosphate 1,6-phosphomutase, EC 5.4.2.10
   D-Glucosamine1-phosphate ⇌ D-Glucosamine phosphate  (cytosol)
   Genes: TPEN_RS04265 and TPEN_RS04180

3. chitobiose N-acetylglucosaminohydrolase, EC 3.2.1.52
   H2O + Chitobiose → 2 N-Acetyl-D-glucosamine  (cytosol)
   Genes: TPEN_RS06645

4. Acetyl-CoA:D-glucosamine-1-phosphate N-acetyltransferase, EC 2.3.1.157
   Acetyl-CoA + D-Glucosamine1-phosphate → CoA + H+ + N-Acetyl-D-glucosamine1-phosphate  (cytosol)
   Genes: TPEN_RS00430

5. UTP:N-acetyl-alpha-D-glucosamine-1-phosphate uridylyltransferase, EC 2.7.7.23
   UTP + N-Acetyl-D-glucosamine1-phosphate ⇌ PPi + UDP-N-acetylglucosamine  (cytosol)
   Genes: TPEN_RS00430

6. UDP-N-acetyl-D-glucosamine 2-epimerase, EC 3.2.1.183, 5.1.3.14
   H2O + UDP-N-acetylglucosamine → UDP + N-Acetyl-D-mannosamine  (cytosol)
   Genes: wecB [TPEN_RS08745]

7. UDP-N-acetyl-D-glucosamine 4-epimerase, EC 5.1.3.2, 5.1.3.7
   UDP-N-acetylglucosamine ⇌ UDP-N-acetyl-D-galactosamine  (cytosol)
   Genes: TPEN_RS00160 and TPEN_RS06010

8. UDP-N-acetyl-D-glucosamine 2-epimerase, EC 5.1.3.14
   UDP-N-acetylglucosamine ⇌ UDP-N-acetyl-D-mannosamine  (cytosol)
   Genes: wecB [TPEN_RS08745]

9. Phosphoenolpyruvate:UDP-N-acetyl-D-glucosamine 1-carboxyvinyl-transferase, EC 2.5.1.7
   UDP-N-acetylglucosamine + Phosphoenolpyruvate → Phosphate + UDP-N-acetylglucosamine enolpyruvate  (cytosol)

10. UDP-N-acetylmuramate:NADP+ oxidoreductase, EC 1.1.1.158, 1.3.1.98
   NADPH + H+ + UDP-N-acetylglucosamine enolpyruvate → NADP + UDP-MurNAc  (cytosol)